# Porphyrin metabolism - Luteolibacter luteus
KEGG pathway luo00860
Organism: Luteolibacter luteus (Prokaryotes > Bacteria > Verrucomicrobiota > Luteolibacter)
The steps and any description are KEGG's general ones. This genome's genes are matched to them by orthology.
Class: Metabolism > Metabolism of cofactors and vitamins

[Siroheme biosynthesis, glutamyl-tRNA => siroheme (module M00846, partly present)]
1) L-Glutamyl-tRNA(Glu) => (S)-4-Amino-5-oxopentanoate. L-Glutamyl-tRNA(Glu) + NADPH + H+ <=> (S)-4-Amino-5-oxopentanoate + tRNA(Glu) + NADP+ (R04109, EC 1.2.1.70). Catalysed by glutamyl-tRNA reductase: HHL09_20250.
2) (S)-4-Amino-5-oxopentanoate => 5-Aminolevulinate. 5-Aminolevulinate <=> (S)-4-Amino-5-oxopentanoate (R02272, EC 5.4.3.8). Catalysed by glutamate-1-semialdehyde 2,1-aminomutase: hemL (HHL09_08210).
3) 5-Aminolevulinate => Porphobilinogen. 2 5-Aminolevulinate <=> Porphobilinogen + 2 H2O (R00036, EC 4.2.1.24). Catalysed by porphobilinogen synthase: hemB (HHL09_22845).
4) Porphobilinogen => Hydroxymethylbilane. 4 Porphobilinogen + H2O <=> Hydroxymethylbilane + 4 Ammonia (R00084, EC 2.5.1.61). Catalysed by hydroxymethylbilane synthase: hemC (HHL09_20255).
5) Hydroxymethylbilane => Uroporphyrinogen III. Hydroxymethylbilane <=> Uroporphyrinogen III + H2O (R03165, EC 4.2.1.75). Catalysed by uroporphyrinogen III methyltransferase / synthase: cobA (HHL09_20260).
6) Uroporphyrinogen III => Precorrin 2. 2 S-Adenosyl-L-methionine + Uroporphyrinogen III <=> 2 S-Adenosyl-L-homocysteine + Precorrin 2 (R03194, EC 2.1.1.107). Catalysed by uroporphyrinogen III methyltransferase / synthase: cobA.
7) Precorrin 2 => Sirohydrochlorin. Reaction R03947. No gene is listed for this step.
8) Sirohydrochlorin => Siroheme. Reaction R02864. No gene is listed for this step.

[Further reactions]
Sirohydrochlorin => Cobalt-sirohydrochlorin. Sirohydrochlorin + Cobalt ion <=> Cobalt-sirohydrochlorin + 2 H+ (R05807, EC 4.99.1.3). Catalysed by sirohydrochlorin cobaltochelatase: HHL09_17490.
Cob(II)yrinate a,c diamide => Adenosyl cobyrinate a,c diamide. 2 ATP + 2 Cob(II)yrinate a,c diamide + [Reduced NADPH---hemoprotein reductase] <=> 2 Triphosphate + 2 Adenosyl cobyrinate a,c diamide + [Oxidized NADPH---hemoprotein reductase] (R12184, EC 2.5.1.17). Catalysed by cob(I)alamin adenosyltransferase: HHL09_03430.
Fe-coproporphyrin III => Heme. Fe-coproporphyrin III + 2 Hydrogen peroxide <=> Heme + 2 CO2 + 4 H2O (R11522, EC 1.3.98.5). Catalysed by hydrogen peroxide-dependent heme synthase: HHL09_18680.
Cob(I)yrinate a,c diamide => Adenosyl cobyrinate a,c diamide. Cob(I)yrinate a,c diamide + ATP <=> Adenosyl cobyrinate a,c diamide + Triphosphate (R05220, EC 2.5.1.17). Catalysed by cob(I)alamin adenosyltransferase: HHL09_03430.
Heme => Heme O. Heme + H2O + trans,trans-Farnesyl diphosphate <=> Heme O + Diphosphate (R07411, EC 2.5.1.141). Catalysed by heme o synthase: cyoE (HHL09_01775).
Heme O => Heme A. Heme O + H2O + 2 Acceptor <=> Heme A + 2 Reduced acceptor (R07412, EC 1.17.99.9). Catalysed by heme a synthase: HHL09_22930.
Cob(I)alamin => Cobamide coenzyme. ATP + Cob(I)alamin <=> Triphosphate + Cobamide coenzyme (R01492, EC 2.5.1.17). Catalysed by cob(I)alamin adenosyltransferase: HHL09_03430.
Cobinamide => Adenosyl cobinamide. ATP + Cobinamide <=> Triphosphate + Adenosyl cobinamide (R07268, EC 2.5.1.17). Catalysed by cob(I)alamin adenosyltransferase: HHL09_03430.
